Sucrose biosynthesis in Morus notabilis

Class: Glycan biosynthesis. Proteins placed by automatic annotation (unreviewed entries).

Sub-pathway: sucrose from D-fructose 6-phosphate and UDP-alpha-D-glucose
Step 1 of 2: sucrose-phosphate synthase (EC 2.4.1.14). Genes: L484_008507 (W9RB11), L484_012642 (W9SXZ0)
  beta-D-fructose 6-phosphate + UDP-alpha-D-glucose = sucrose 6(F)-phosphate + UDP + H(+) [RHEA:22172]
Step 2 of 2: sucrose-phosphate phosphatase (EC 3.1.3.24). Genes: L484_020228 (W9RY05), L484_006443 (W9SD97)
  sucrose 6(F)-phosphate + H2O = sucrose + phosphate [RHEA:19289]
